EMBL GEMs Mycobacterium leprae TN: Transport
Organism: Mycobacterium leprae TN
39 reactions and 19 genes.
The model file names no subsystems; reactions are grouped by the subsystem or pathway that their identifiers have in BiGG, VMH, KEGG or MetaCyc, so a group may be only a fragment of its pathway.

1. N-Acetyl-D-glucosamine transport via PEP:Pyr PTS (ACGApts)
   Phosphoenolpyruvate [cytosol] + N-Acetyl-D-glucosamine [extracellular space] -> N-Acetyl-D-glucosamine 6-phosphate [cytosol] + Pyruvate [cytosol]

2. ACYSBMNt
   Acetyl-cystine-bimane [cytosol] <-> Acetyl-cystine-bimane [extracellular space]

3. L asparagine reversible transport via proton symport (ASNt2r)
   L-Asparagine [extracellular space] + H+ [extracellular space] <-> L-Asparagine [cytosol] + H+ [cytosol]
   Genes: NP_301937.1

4. BMNt
   Bimane [cytosol] <-> Bimane [extracellular space]

5. Calcium transport inout via proton antiporter (CAt4)
   Calcium [cytosol] + H+ [extracellular space] <-> H+ [cytosol] + Calcium [extracellular space]
   Genes: NP_301913.1

6. Citrate transport via acetate antiport (CITACt)
   Acetate [cytosol] + Citrate [extracellular space] -> Citrate [cytosol] + Acetate [extracellular space]

7. Chloride transport via proton antiport (2:1) (periplasm) (CLt3r_2)
   H+ [cytosol] + 2 Chloride [extracellular space] <-> 2 Chloride [cytosol] + H+ [extracellular space]

8. Cytidine transport in via proton symport (CYTDt2)
   Cytidine [extracellular space] + H+ [extracellular space] -> Cytidine [cytosol] + H+ [cytosol]

9. Dodecanoate transport via proton symport (DDCAt2pp)
   Dodecanoate (n-C12:0) [periplasm] + H+ [periplasm] -> Dodecanoate (n-C12:0) [cytosol] + H+ [cytosol]

10. Iron (II) transport via ABC system (FE2abc)
   ATP [cytosol] + H2O [cytosol] + Fe2+ [extracellular space] -> ADP [cytosol] + Fe2+ [cytosol] + H+ [cytosol] + Phosphate [cytosol]
   Genes: NP_302030.1

11. Formate transport out via proton antiport (FORt3)
   Formate [cytosol] + H+ [extracellular space] -> H+ [cytosol] + Formate [extracellular space]

12. D-glucose transport via ABC system (GLCabc), EC 3.6.3.17
   ATP [cytosol] + H2O [cytosol] + D-Glucose [extracellular space] -> ADP [cytosol] + D-Glucose [cytosol] + H+ [cytosol] + Phosphate [cytosol]
   Genes: NP_301795.1 and NP_301796.1 and NP_301797.1

13. Glycerol-3-phosphate : phosphate antiporter (GLYC3Pt6)
   Phosphate [cytosol] + Glycerol 3-phosphate [extracellular space] -> Glycerol 3-phosphate [cytosol] + Phosphate [extracellular space]

14. H2CO3TP
   Carbonic acid [extracellular space] <-> Carbonic acid [cytosol]

15. Ydroxyphenylacetate transport in via proton symporter (HPACt2r)
   H+ [extracellular space] + 4-Hydroxyphenylacetate [extracellular space] <-> H+ [cytosol] + 4-Hydroxyphenylacetate [cytosol]

16. Indoleacetaldehyde transport  extracellular (ID3ACALDt)
   Indole 3 acetaldehyde [cytosol] <-> Indole 3 acetaldehyde [extracellular space]

17. Inositol transport in via proton symport (INSTt2)
   H+ [extracellular space] + Myo-Inositol [extracellular space] <-> H+ [cytosol] + Myo-Inositol [cytosol]

18. Lactose transport via ABC system (import) (LCTSabc)
   ATP [cytosol] + H2O [cytosol] + Lactose [extracellular space] -> ADP [cytosol] + H+ [cytosol] + Lactose [cytosol] + Phosphate [cytosol]
   Genes: NP_302207.1 and NP_302208.1 and NP_302209.1

19. L leucine reversible transport via proton symport (LEUt2r)
   H+ [extracellular space] + L-Leucine [extracellular space] <-> H+ [cytosol] + L-Leucine [cytosol]

20. Maltose transport via ABC system (MALTabc), EC 3.6.3.19
   ATP [cytosol] + H2O [cytosol] + Maltose [extracellular space] -> ADP [cytosol] + H+ [cytosol] + Maltose [cytosol] + Phosphate [cytosol]
   Genes: NP_301795.1 and NP_301796.1 and NP_301797.1

21. MALTHPabc
   ATP [cytosol] + H2O [cytosol] + Maltoheptaose [extracellular space] -> ADP [cytosol] + H+ [cytosol] + Maltoheptaose [cytosol] + Phosphate [cytosol]
   Genes: NP_301795.1 and NP_301796.1 and NP_301797.1

22. Magnesium transport in/out via permease (no H+) (MGt5)
   Magnesium [extracellular space] -> Magnesium [cytosol]
   Genes: NP_301798.1

23. Manganese transport in via proton symport (MNt2)
   H+ [extracellular space] + Mn2+ [extracellular space] -> H+ [cytosol] + Mn2+ [cytosol]
   Genes: NP_302396.1 or NP_302701.1

24. Molybdate transport via ABC system (MOBDabc), EC 3.6.3.29
   ATP [cytosol] + H2O [cytosol] + Molybdate [extracellular space] -> ADP [cytosol] + H+ [cytosol] + Molybdate [cytosol] + Phosphate [cytosol]

25. Nitrate transport in via nitrite antiport (NO3t7)
   Nitrite [cytosol] + Nitrate [extracellular space] -> Nitrate [cytosol] + Nitrite [extracellular space]

26. O-antigen unit (O5) translocase (OAO5t3pp)
   H+ [periplasm] + Undecaprenyl diphosphate galactose-rhamnose-mannose-abequose-acetyl [cytosol] -> H+ [cytosol] + Undecaprenyl diphosphate galactose-rhamnose-mannose-abequose-acetyl [periplasm]

27. O-antigen unit (O5) translocase (OAO5t3ex)
   Undecaprenyl diphosphate galactose-rhamnose-mannose-abequose-acetyl [periplasm] -> Undecaprenyl diphosphate galactose-rhamnose-mannose-abequose-acetyl [extracellular space]

28. Pdima translocase (PDIMAT)
   Phthiocerol dimycocerosate A (Mtb) [cytosol] -> Phthiocerol dimycocerosate A (Mtb) [extracellular space]
   Genes: NP_301230.1

29. Phosphate transport via ABC system (PIabc), EC 3.6.3.27
   ATP [cytosol] + H2O [cytosol] + Phosphate [extracellular space] -> ADP [cytosol] + H+ [cytosol] + 2 Phosphate [cytosol]
   Genes: NP_302434.1

30. Ppdima translocase (PPDIMAT)
   Phenol phthiocerol dimycocerosate (Mtb) [cytosol] -> Phenol phthiocerol dimycocerosate (Mtb) [extracellular space]
   Genes: NP_301230.1

31. D-ribose transport via ABC system (RIBabc), EC 3.6.3.17
   ATP [cytosol] + H2O [cytosol] + D-Ribose [extracellular space] -> ADP [cytosol] + H+ [cytosol] + Phosphate [cytosol] + D-Ribose [cytosol]
   Genes: NP_301795.1 and NP_301796.1 and NP_301797.1

32. Sulfur diffusion (St)
   Sulfur [extracellular space] <-> Sulfur [cytosol]
   Genes: none (spontaneous)

33. Trehalose  transport via ABC system (TREabc)
   ATP [cytosol] + H2O [cytosol] + Trehalose [extracellular space] -> ADP [cytosol] + H+ [cytosol] + Phosphate [cytosol] + Trehalose [cytosol]
   Genes: NP_301795.1 and NP_301796.1 and NP_301797.1

34. Cobalt transport via ABC system (COabc)
   ATP [cytosol] + H2O [cytosol] + Co2+ [extracellular space] -> ADP [cytosol] + Co2+ [cytosol] + H+ [cytosol] + Phosphate [cytosol]
   Genes: NP_301639.1 and NP_301640.1

35. Cobalt (Co+2) transport via diffusion (extracellular to cytoplasm) (COBALTt5)
   Co2+ [cytosol] <-> Co2+ [extracellular space]
   Genes: NP_301798.1

36. Copper transport via ABC system (Cuabc), EC 3.6.3.4
   ATP [cytosol] + H2O [cytosol] + Cu2+ [extracellular space] -> ADP [cytosol] + Cu2+ [cytosol] + H+ [cytosol] + Phosphate [cytosol]
   Genes: NP_302350.1

37. Copper export via ATPase (Cut1), EC 3.6.3.4
   ATP [cytosol] + Cu2+ [cytosol] + H2O [cytosol] -> ADP [cytosol] + H+ [cytosol] + Phosphate [cytosol] + Cu2+ [extracellular space]
   Genes: NP_301578.1 or NP_302350.1

38. Potassium transport via uniport (facilitated diffusion) (Kt1)
   Potassium [extracellular space] -> Potassium [cytosol]

39. NAKtr
   Potassium [cytosol] + Sodium [extracellular space] -> Sodium [cytosol] + Potassium [extracellular space]
   Genes: NP_301605.1

Genes: NP_301937.1, NP_301913.1, NP_301639.1, NP_301640.1, NP_301798.1, NP_302350.1, NP_301578.1, NP_302030.1, NP_301795.1, NP_301796.1, NP_301797.1, NP_302207.1, NP_302208.1, NP_302209.1, NP_302396.1, NP_302701.1, NP_301605.1, NP_301230.1, NP_302434.1